Organism: Nannospalax galili. Proteins placed by automatic annotation (unreviewed entries).

Member: hyaluronan synthase (EC 2.4.1.212). Genes: Has2 (A0A8C6W6H3)
  N-acetyl-beta-D-glucosaminyl-(1->4)-[hyaluronan](n) + UDP-alpha-D-glucuronate = [hyaluronan](n+1) + UDP + H(+) [RHEA:12528]
  [hyaluronan](n) + UDP-N-acetyl-alpha-D-glucosamine = N-acetyl-beta-D-glucosaminyl-(1->4)-[hyaluronan](n) + UDP + H(+) [RHEA:20465]

Pathway: hyaluronan biosynthesis (glycan biosynthesis) in Nannospalax galili.
